PpGpp biosynthesis in Anaerosporobacter mobilis DSM 15930

Class: Purine metabolism. Proteins placed by automatic annotation (unreviewed entries).

Sub-pathway: ppGpp from GTP
Step 1 of 2: GTP diphosphokinase (EC 2.7.6.5). Genes: SAMN02746066_03281 (A0A1M7LKZ4)
  GTP + ATP = guanosine 3'-diphosphate 5'-triphosphate + AMP [RHEA:22088]

Not placed at a step:
Other members. Genes: SAMN02746066_01189 (A0A1M7GYL8), SAMN02746066_02730 (A0A1M7KGV8), SAMN02746066_03733 (A0A1M7MBV4)
